Organism: Caldibacillus thermoamylovorans SSBM, genome GCF_003096215.1 (Bacilli); 3 of 6 orthologous groups of one pathway present.

- PpsA, Phosphoenolpyruvate synthase/pyruvate phosphate dikinase (COG0574; EC 2.7.9.1;EC 2.7.9.2): CQJ30_RS03580 (WP_108897525.1, 887 aa)
  pyruvate + phosphate + ATP = phosphoenolpyruvate + AMP + diphosphate + H(+); pyruvate + ATP + H2O = phosphoenolpyruvate + AMP + phosphate + 2 H(+)
- PckA, Phosphoenolpyruvate carboxykinase, ATP-dependent (COG1866; EC 4.1.1.49): CQJ30_RS14300 (WP_244910544.1, 526 aa)
  oxaloacetate + ATP = phosphoenolpyruvate + ADP + CO2
- SuhB, Archaeal fructose-1,6-bisphosphatase (COG0483; EC 3.1.3.11): CQJ30_RS07595 (WP_041845540.1, 268 aa)
  beta-D-fructose 1,6-bisphosphate + H2O = beta-D-fructose 6-phosphate + phosphate
Not found in this genome: PckG (COG1274), Fbp (COG0158), FbpC (COG3855)

Pathway or system: Gluconeogenesis.
